# Carbohydrate metabolism > sucrose metabolism > triose-phosphate translocation

Organism: Coffea canephora
Source: MapMan bin assignment (PLAZA 5.0)

Carbohydrate metabolism > sucrose metabolism > triose-phosphate translocation > triose phosphate:phosphate translocator (1):
- Cc02_g13860

Identifier: 3.1.1
Parent bin: Carbohydrate metabolism > sucrose metabolism
Child terms with annotated genes: Carbohydrate metabolism > sucrose metabolism > triose-phosphate translocation > triose phosphate:phosphate translocator (1)
